Nitrotoluene degradation - Yersinia mollaretii
KEGG pathway ymo00633
Organism: Yersinia mollaretii (Prokaryotes > Bacteria > Enterobacteria > Yersinia)
Projected from a reference pathway through KEGG orthologs, so not all of it need apply to this organism.
Class: Metabolism > Xenobiotics biodegradation and metabolism

[Reactions]
* Trinitrotoluene => 4-Hydroxylamino-2,6-dinitrotoluene. Trinitrotoluene + 2 NADPH + 2 H+ <=> 4-Hydroxylamino-2,6-dinitrotoluene + 2 NADP+ + H2O (R08014, EC 1.-.-.-). Catalysed by N-ethylmaleimide reductase: HRD69_16210.
* 2,4-Diamino-6-nitrotoluene <=> 2,4-Diamino-6-hydroxylaminotoluene (R08034, EC 1.12.99.6). Catalysed by hydrogenase large subunit: hybC (HRD69_01605); hydrogenase small subunit: hybO (HRD69_01620).
* Trinitrotoluene => 4-Hydroxylamino-2,6-dinitrotoluene. Trinitrotoluene + 2 NADH + 2 H+ <=> 4-Hydroxylamino-2,6-dinitrotoluene + 2 NAD+ + H2O (R08017, EC 1.-.-.-). Catalysed by N-ethylmaleimide reductase: HRD69_16210.
* Trinitrotoluene => 2-Hydroxylamino-4,6-dinitrotoluene. Trinitrotoluene + 2 NADH + 2 H+ <=> 2-Hydroxylamino-4,6-dinitrotoluene + 2 NAD+ + H2O (R08042, EC 1.-.-.-). Catalysed by N-ethylmaleimide reductase: HRD69_16210.
